Propanoate metabolism - Chryseobacterium daecheongense
KEGG pathway cdae00640
Organism: Chryseobacterium daecheongense (Prokaryotes > Bacteria > Bacteroidota > Chryseobacterium)
Projected from a reference pathway through KEGG orthologs, so not all of it need apply to this organism.
Class: Metabolism > Carbohydrate metabolism

## Propanoyl-CoA metabolism, propanoyl-CoA => succinyl-CoA (module M00741, partly present)
1) Propanoyl-CoA => (S)-Methylmalonyl-CoA. Reaction R01859. No gene is listed for this step.
2) (S)-Methylmalonyl-CoA <=> (R)-Methylmalonyl-CoA. (R)-Methylmalonyl-CoA <=> (S)-Methylmalonyl-CoA (R02765, EC 5.1.99.1). Catalysed by methylmalonyl-CoA/ethylmalonyl-CoA epimerase: mce (MUU74_01640).
3) (R)-Methylmalonyl-CoA <=> Succinyl-CoA (R00833, EC 5.4.99.2). Catalysed by methylmalonyl-CoA mutase: scpA (MUU74_06005), MUU74_12870.

## Further reactions
* (Z)-But-2-ene-1,2,3-tricarboxylate <=> (2S,3R)-3-Hydroxybutane-1,2,3-tricarboxylate. (2S,3R)-3-Hydroxybutane-1,2,3-tricarboxylate <=> (Z)-But-2-ene-1,2,3-tricarboxylate + H2O (R04425, EC 4.2.1.99). Catalysed by aconitate hydratase 2 / 2-methylisocitrate dehydratase: MUU74_06320; aconitate hydratase A / 2-methylisocitrate dehydratase: MUU74_06315.
* (2S,3R)-3-Hydroxybutane-1,2,3-tricarboxylate <=> Succinate. (2S,3R)-3-Hydroxybutane-1,2,3-tricarboxylate <=> Pyruvate + Succinate (R00409, EC 4.1.3.30). Catalysed by isocitrate/methylisocitrate lyase: aceA (MUU74_08815).
* Propanoyl-CoA <=> Propionyladenylate. Propionyladenylate + CoA <=> AMP + Propanoyl-CoA (R00926, EC 6.2.1.1, 6.2.1.17). Catalysed by acetyl-CoA synthetase: acs (MUU74_15390); propionyl-CoA synthetase: MUU74_15385.
* Propionyladenylate <=> Propanoate. ATP + Propanoate <=> Diphosphate + Propionyladenylate (R01354, EC 6.2.1.1, 6.2.1.17). Catalysed by acetyl-CoA synthetase: acs; propionyl-CoA synthetase: MUU74_15385.
* Thiamin diphosphate + 2-Oxobutanoate => 2-(alpha-Hydroxypropyl)thiamine diphosphate. 2-Oxobutanoate + Thiamin diphosphate <=> 2-(alpha-Hydroxypropyl)thiamine diphosphate + CO2 (R10996, EC 1.2.4.4). Catalysed by 2-oxoisovalerate dehydrogenase E1 component: MUU74_16590.
* 2-(alpha-Hydroxypropyl)thiamine diphosphate + Enzyme N6-(lipoyl)lysine <=> Enzyme N6-(S-propyldihydrolipoyl)lysine + Thiamin diphosphate (R10997, EC 1.2.4.4). Catalysed by 2-oxoisovalerate dehydrogenase E1 component: MUU74_16590.
* Enzyme N6-(dihydrolipoyl)lysine => Enzyme N6-(lipoyl)lysine. Enzyme N6-(dihydrolipoyl)lysine + NAD+ <=> Enzyme N6-(lipoyl)lysine + NADH + H+ (R07618, EC 1.8.1.4). Catalysed by dihydrolipoyl dehydrogenase: lpdA (MUU74_11255), lpdA (MUU74_12500).
* Acetyl-CoA => Malonyl-CoA. ATP + Acetyl-CoA + HCO3- <=> ADP + Orthophosphate + Malonyl-CoA (R00742, EC 6.4.1.2). Catalysed by acetyl-CoA carboxylase, biotin carboxylase subunit: accC (MUU74_07075); acetyl-CoA carboxylase carboxyl transferase subunit alpha: MUU74_07015; acetyl-CoA carboxylase carboxyl transferase subunit beta: accD (MUU74_04840); acetyl-CoA carboxylase biotin carboxyl carrier protein: accB (MUU74_07080).
* Succinate <=> Succinyl-CoA. ATP + Succinate + CoA <=> ADP + Orthophosphate + Succinyl-CoA (R00405, EC 6.2.1.5). Catalysed by succinyl-CoA synthetase alpha subunit: sucD (MUU74_09560); succinyl-CoA synthetase beta subunit: sucC (MUU74_08305).
* Methylglyoxal => Hydroxyacetone. Methylglyoxal + NADPH + H+ <=> Hydroxyacetone + NADP+ (R02528, EC 1.1.1.-). Catalysed by NADP-dependent alcohol dehydrogenase: MUU74_15555.

## Compounds on the reference map, across all species
Acetyl-CoA; Succinate; Thiamin diphosphate; Malonyl-CoA; Succinyl-CoA; beta-Alanine; Propanoyl-CoA; 2-Oxobutanoate; Glycerone phosphate; Propanoate; (S)-Lactate; 3-Oxopropanoate; (S)-Lactaldehyde; Propanal; Acrylic acid; Methylglyoxal; Propane-1,2-diol; (S)-Methylmalonyl-CoA; Propynoate; Lactoyl-CoA; Propenoyl-CoA; 3-Hydroxypropanoate; (R)-Methylmalonyl-CoA; Methylmalonate; 2-Methylcitrate; beta-Alanyl-CoA; Propanoyl phosphate; (Z)-But-2-ene-1,2,3-tricarboxylate; (2S,3R)-3-Hydroxybutane-1,2,3-tricarboxylate; Hydroxyacetone; 3-Hydroxypropionyl-CoA; Propane-1-ol; Propionyladenylate; 2-Hydroxybutanoic acid; 3-Oxopropionyl-CoA; (S)-Methylmalonate semialdehyde; Enzyme N6-(lipoyl)lysine; Enzyme N6-(dihydrolipoyl)lysine; 2-(alpha-Hydroxypropyl)thiamine diphosphate; Enzyme N6-(S-propyldihydrolipoyl)lysine; 2-Methyl-trans-aconitate

## Related pathways
* Glycolysis / Gluconeogenesis; Citrate cycle (TCA cycle); Glycine, serine and threonine metabolism; Cysteine and methionine metabolism; Valine, leucine and isoleucine degradation; beta-Alanine metabolism; Pyruvate metabolism; C5-Branched dibasic acid metabolism; Pantothenate and CoA biosynthesis
